A KEGG organism pathway
Organism: Acinetobacter proteolyticus (Prokaryotes > Bacteria > other Gammaproteobacteria > Acinetobacter)
Genes are placed on KEGG's reference pathway by orthology. The organism may not use every step.
Only part of this genome's gene assignments is listed here.

## Genes
- PY247_06325: exodeoxyribonuclease III [K01142; EC 3.1.11.2]
- PY247_05890: DNA-3-methyladenine glycosylase I [K01246; EC 3.2.2.20]
- ligA (PY247_10040): NAD-dependent DNA ligase LigA [K01972; EC 6.5.1.2]
- nth (PY247_21565): endonuclease III [K10773; EC 3.2.2.-, 4.2.99.18]

This pathway is Base excision repair - Acinetobacter proteolyticus.
KEGG pathway aprl03410
Class: Genetic Information Processing > Replication and repair

Base excision repair (BER) is the predominant DNA damage repair pathway for the processing of small base lesions, derived from oxidation and alkylation damages. BER is normally defined as DNA repair initiated by lesion-specific DNA glycosylases and completed by either of the two sub-pathways: short-patch BER where only one nucleotide is replaced and long-patch BER where 2-13 nucleotides are replaced. Each sub-pathway of BER relies on the formation of protein complexes that assemble at the site of the DNA lesion and facilitate repair in a coordinated fashion. This process of complex formation appears to provide an increase in specificity and efficiency to the BER pathway, thereby facilitating the maintenance of genome integrity by preventing the accumulation of highly toxic repair intermediates.
